# Amino sugar and nucleotide sugar metabolism - Methylobacterium oryzae
KEGG pathway mor00520
Organism: Methylobacterium oryzae (Prokaryotes > Bacteria > Alphaproteobacteria > Methylobacterium)
The steps and any description are KEGG's general ones. This genome's genes are matched to them by orthology.
Class: Metabolism > Glycan biosynthesis and metabolism

UDP-MurNAc biosynthesis, Fru-6P => UDP-MurNAc (module M00995, complete in this genome)
1. D-Fructose 6-phosphate => D-Glucosamine 6-phosphate. L-Glutamine + D-Fructose 6-phosphate <=> L-Glutamate + D-Glucosamine 6-phosphate (R00768, EC 2.6.1.16). Catalysed by glutamine---fructose-6-phosphate transaminase (isomerizing): glmS (MOC_2860).
2. D-Glucosamine 6-phosphate <=> alpha-D-Glucosamine 1-phosphate. alpha-D-Glucosamine 1-phosphate <=> D-Glucosamine 6-phosphate (R02060, EC 5.4.2.10). Catalysed by phosphoglucosamine mutase: glmM (MOC_5001).
3. alpha-D-Glucosamine 1-phosphate => N-Acetyl-alpha-D-glucosamine 1-phosphate. Acetyl-CoA + alpha-D-Glucosamine 1-phosphate <=> CoA + N-Acetyl-alpha-D-glucosamine 1-phosphate (R05332, EC 2.3.1.157). Catalysed by bifunctional UDP-N-acetylglucosamine pyrophosphorylase / glucosamine-1-phosphate N-acetyltransferase: MOC_2861.
4. N-Acetyl-alpha-D-glucosamine 1-phosphate => UDP-N-acetyl-alpha-D-glucosamine. UTP + N-Acetyl-alpha-D-glucosamine 1-phosphate <=> Diphosphate + UDP-N-acetyl-alpha-D-glucosamine (R00416, EC 2.7.7.23). Catalysed by bifunctional UDP-N-acetylglucosamine pyrophosphorylase / glucosamine-1-phosphate N-acetyltransferase: MOC_2861.
5. UDP-N-acetyl-alpha-D-glucosamine => UDP-N-acetyl-3-(1-carboxyvinyl)-D-glucosamine. Phosphoenolpyruvate + UDP-N-acetyl-alpha-D-glucosamine <=> UDP-N-acetyl-3-(1-carboxyvinyl)-D-glucosamine + Orthophosphate (R00660, EC 2.5.1.7). Catalysed by UDP-N-acetylglucosamine 1-carboxyvinyltransferase: murA (MOC_4023).
6. UDP-N-acetyl-3-(1-carboxyvinyl)-D-glucosamine => UDP-N-acetylmuramate. UDP-N-acetylmuramate + NAD+ <=> UDP-N-acetyl-3-(1-carboxyvinyl)-D-glucosamine + NADH + H+ (R03191, EC 1.3.1.98). Catalysed by UDP-N-acetylmuramate dehydrogenase: murB (MOC_2781). Alternatively: UDP-N-acetylmuramate + NADP+ <=> UDP-N-acetyl-3-(1-carboxyvinyl)-D-glucosamine + NADPH + H+ (R03192, EC 1.3.1.98). Catalysed by UDP-N-acetylmuramate dehydrogenase: murB.

UDP-Glc biosynthesis, Glc => UDP-Glc (module M00549, complete in this genome)
1. alpha-D-Glucose => alpha-D-Glucose 6-phosphate. ATP + alpha-D-Glucose <=> ADP + alpha-D-Glucose 6-phosphate (R01786, EC 2.7.1.2). Catalysed by glucokinase: MOC_6072.
2. alpha-D-Glucose 6-phosphate <=> D-Glucose 1-phosphate. D-Glucose 1-phosphate <=> alpha-D-Glucose 6-phosphate (R00959, EC 5.4.2.2). Catalysed by phosphoglucomutase: MOC_2141.
3. D-Glucose 1-phosphate <=> UDP-glucose. UTP + D-Glucose 1-phosphate <=> Diphosphate + UDP-glucose (R00289, EC 2.7.7.9). Catalysed by UTP--glucose-1-phosphate uridylyltransferase: galU (MOC_0040).

GDP-Man biosynthesis, Fru-6P => GDP-Man (module M01000, complete in this genome)
1. D-Fructose 6-phosphate <=> D-Mannose 6-phosphate. D-Mannose 6-phosphate <=> D-Fructose 6-phosphate (R00772, EC 5.3.1.8). Catalysed by mannose-1-phosphate guanylyltransferase / mannose-6-phosphate isomerase: MOC_5852, MOC_1415.
2. D-Mannose 6-phosphate <=> D-Mannose 1-phosphate (R01818, EC 5.4.2.8). Catalysed by phosphomannomutase: MOC_1441.
3. D-Mannose 1-phosphate <=> GDP-mannose. GTP + D-Mannose 1-phosphate <=> Diphosphate + GDP-mannose (R00885, EC 2.7.7.13). Catalysed by mannose-1-phosphate guanylyltransferase / mannose-6-phosphate isomerase: MOC_5852, MOC_1415.

UDP-GlcA/GalA biosynthesis, UDP-Glc => UDP-GlcA => UDP-GalA (module M00999, complete in this genome)
1. UDP-glucose => UDP-glucuronate. UDP-glucose + H2O + 2 NAD+ <=> UDP-glucuronate + 2 NADH + 2 H+ (R00286, EC 1.1.1.22). Catalysed by UDPglucose 6-dehydrogenase: MOC_1168.
2. UDP-glucuronate <=> UDP-D-galacturonate (R01385, EC 5.1.3.6). Catalysed by UDP-glucuronate 4-epimerase: MOC_0841.

UDP-MurNAc biosynthesis, anhMurNAc => UDP-MurNAc (module M00996, partly present)
1. 1,6-Anhydro-N-acetyl-beta-muramate => N-Acetylmuramic acid 6-phosphate. ATP + 1,6-Anhydro-N-acetyl-beta-muramate + H2O <=> ADP + N-Acetylmuramic acid 6-phosphate (R12755, EC 2.7.1.170). Catalysed by anhydro-N-acetylmuramic acid kinase: MOC_3124.
2. N-Acetylmuramic acid 6-phosphate => N-Acetylmuramate. Reaction R11785. No gene is listed for this step.
3. N-Acetylmuramate => N-Acetylmuramic acid alpha-1-phosphate. N-Acetylmuramate + ATP <=> N-Acetylmuramic acid alpha-1-phosphate + ADP (R11024, EC 2.7.1.221). Catalysed by N-acetylmuramate 1-kinase: MOC_5203.
4. N-Acetylmuramic acid alpha-1-phosphate => UDP-N-acetylmuramate. N-Acetylmuramic acid alpha-1-phosphate + UTP <=> UDP-N-acetylmuramate + Diphosphate (R11025, EC 2.7.7.99). Catalysed by N-acetyl-alpha-D-muramate 1-phosphate uridylyltransferase: MOC_5204.

Further reactions
* UDP-glucose <=> UDP-alpha-D-galactose (R00291, EC 5.1.3.2). Catalysed by UDP-glucose 4-epimerase: MOC_1401, galE (MOC_0039), MOC_5264.
* N-Acetyl-D-glucosamine => N-Acetyl-alpha-D-glucosamine 1-phosphate. N-Acetyl-D-glucosamine + ATP <=> N-Acetyl-alpha-D-glucosamine 1-phosphate + ADP (R08968, EC 2.7.1.162, 2.7.1.-). Catalysed by N-acetylmuramate 1-kinase: MOC_5203.
* Chitobiose => N-Acetyl-D-glucosamine. Chitobiose + H2O <=> 2 N-Acetyl-D-glucosamine (R00022, EC 3.2.1.52). Catalysed by beta-N-acetylhexosaminidase: MOC_3130.
* alpha-D-Glucose 6-phosphate <=> beta-D-Fructose 6-phosphate (R02740, EC 5.3.1.9). Catalysed by transaldolase / glucose-6-phosphate isomerase: MOC_2731.
* alpha-D-Glucose 6-phosphate <=> D-Fructose 6-phosphate (R13199, EC 5.3.1.9). Catalysed by transaldolase / glucose-6-phosphate isomerase: MOC_2731.
* D-Mannose => D-Mannose 6-phosphate. Protein N(pi)-phospho-L-histidine + D-Mannose <=> Protein histidine + D-Mannose 6-phosphate (R02630, EC 2.7.1.191). Catalysed by mannose PTS system EIIA component: MOC_3464.
* GDP-L-fucose <=> GDP-4-dehydro-6-deoxy-D-mannose. GDP-L-fucose + NADP+ <=> GDP-4-dehydro-6-deoxy-D-mannose + NADPH + H+ (R05692, EC 1.1.1.271). Catalysed by GDP-L-fucose synthase: MOC_3210, MOC_1419, MOC_1446.
* D-Fructose => D-Fructose 6-phosphate. ATP + D-Fructose <=> ADP + D-Fructose 6-phosphate (R00760, EC 2.7.1.4). Catalysed by fructokinase: MOC_2529.

Other genes on the map
* MOC_1385: Nucleotide sugar dehydrogenase [K02474; EC 1.1.1.136, 1.1.1.-]
* MOC_1416: GDP-mannose 4,6-dehydratase [K01711; EC 4.2.1.47]
* gmd (MOC_0180): GDP-mannose 4,6-dehydratase [K01711; EC 4.2.1.47]
* MOC_3977: NAD-dependent epimerase/dehydratase [K15856; EC 1.1.1.281]
* MOC_1268: NAD-dependent epimerase/dehydratase [K15856; EC 1.1.1.281]

Modules complete in this genome
* UDP-Glc biosynthesis, Glc => UDP-Glc (M00549)
* UDP-GlcNAc biosynthesis, prokaryotes, Fru-6P => UDP-GlcNAc (M00909)
* UDP-MurNAc biosynthesis, Fru-6P => UDP-MurNAc (M00995)
* UDP-GlcA/GalA biosynthesis, UDP-Glc => UDP-GlcA => UDP-GalA (M00999)
* GDP-Man biosynthesis, Fru-6P => GDP-Man (M01000)
